Organism: Pseudodesulfovibrio cashew. Proteins placed by automatic annotation (unreviewed entries).

Sub-pathway: alpha-ribazole from 5,6-dimethylbenzimidazole
Step 1 of 2: nicotinate-nucleotide--dimethylbenzimidazole phosphoribosyltransferase (EC 2.4.2.21). Genes: cobT (GM415_07815, A0A6I6JBA7)
  5,6-dimethylbenzimidazole + nicotinate beta-D-ribonucleotide = alpha-ribazole 5'-phosphate + nicotinate + H(+) [RHEA:11196]

Pathway: alpha-ribazole biosynthesis (nucleoside biosynthesis) in Pseudodesulfovibrio cashew.
